# cisplatin drug pathway

Organism: Chlorocebus sabaeus
Source: Rat Genome Database Pathway Ontology annotations
Evidence codes: ISO sequence orthology

The pharmacokinetics/pharmacodynamics of cisplatin, a platinum (Pt) containing drug widely used in the treatment of solid tumors. Cisplatin is the most potent of such drugs, it si also the one with the strongest toxic side effects. Nephorotoxicity and ototoxicity are among the primary toxic side effects. Genetic variations can result in changes in drug availability and can cause differences in the response of the organism to the drug.

Genes annotated directly (9):
- UBTF (upstream binding transcription factor): ISO PMID:20046924
- TBP (TATA-box binding protein): ISO PMID:20046924
- SLC31A1 (solute carrier family 31 member 1): ISO PMID:22796517; ISO PMID:23123662
- HMGB1 (high mobility group box 1): ISO PMID:20046924
- YBX1 (Y-box binding protein 1): ISO PMID:20046924
- ATP7A (ATPase copper transporting alpha): ISO PMID:22796517
- ATP7B (ATPase copper transporting beta): ISO PMID:22796517
- ATOX1 (antioxidant 1 copper chaperone): ISO PMID:23936210
- SSRP1 (structure specific recognition protein 1): ISO PMID:20046924

Identifier: PW:0001508
Parent terms: is a platinum (Pt) containing drug pathway
